A KEGG organism pathway
Organism: Commensalibacter melissae ESL0284 (Prokaryotes > Bacteria > Alphaproteobacteria > Commensalibacter)
The steps and any description are KEGG's general ones. This genome's genes are matched to them by orthology.

Genes
* GN303_01190: hypothetical protein [K01476; EC 3.5.3.1]
* petA (GN303_07105): ubiquinol-cytochrome c reductase iron-sulfur subunit [K00411; EC 7.1.1.8]

Name of this pathway: Efferocytosis - Commensalibacter melissae ESL0284
KEGG pathway comm04148
Class: Cellular Processes > Transport and catabolism
